Lrrfip2
Organism: Mus musculus (translated from human by orthology)
Identifier: A0A668KLE1

Regulation collected from pathway and interaction resources:
1. Ar (Androgen receptor) regulates transcription of Lrrfip2 [HTRIdb; PMID 20610535]
2. Foxp3 (Forkhead box protein P3) regulates transcription of Lrrfip2 [HTRIdb; PMID 20554955]
3. Binding partners, no direction known: Atpaf2 [HINT, IntAct; PMID 25910212, 25416956, 31515488]; Cftr [HINT, SPIKE; PMID 17110338, 26618866, 29924966, 17145710]; Dvl1 [SPIKE; PMID 15677333]; Flii [HINT, HPRD, Lit-BM-17; PMID 10366446, 33961781, 19265123]